Protoheme biosynthesis in Solibacillus silvestris StLB046

Class: Porphyrin-containing compound metabolism. Proteins placed by automatic annotation (unreviewed entries).

Member: coproporphyrinogen III oxidase (coproporphyrin-forming) (EC 1.3.3.15). Genes: SSIL_0714 (F2F027), SSIL_0445 (F2F7E3)
  coproporphyrinogen III + 3 O2 = coproporphyrin III + 3 H2O2 [RHEA:43436]
Member: coproporphyrin ferrochelatase (EC 4.99.1.9). Genes: hemH (SSIL_0713, F2F026)
  Fe-coproporphyrin III + 2 H(+) = coproporphyrin III + Fe(2+) [RHEA:49572]
